# Cell cycle organisation > cytokinesis > cell-plate formation > phragmoplastin (DRP1)

Organism: Arabidopsis thaliana
Source: MapMan bin assignment (PLAZA 5.0)

Genes assigned to this bin (5):
DL1, DL1B, DL1C, DL1D, DL1E

Identifier: 13.4.2.6
Parent bin: Cell cycle organisation > cytokinesis > cell-plate formation
